GDP-L-fucose biosynthesis via de novo pathway in Sulfitobacter sabulilitoris

Class: Nucleotide-sugar biosynthesis. Proteins placed by automatic annotation (unreviewed entries).

Sub-pathway: GDP-L-fucose from GDP-alpha-D-mannose
Step 2 of 2: GDP-L-fucose synthase (EC 1.1.1.271). Genes: fcl (FDT80_17515, A0A5S3P7X3), fcl (FDT80_18270, A0A5S3PZJ5)
  GDP-beta-L-fucose + NADP(+) = GDP-4-dehydro-alpha-D-rhamnose + NADPH + H(+) [RHEA:18885]
